A KEGG organism pathway
Organism: Candidatus Methanospirare jalkutatii (Prokaryotes > Archaea > Methanobacteriota > Methanospirare)
Genes are placed on KEGG's reference pathway by orthology. The organism may not use every step.
Only part of this genome's gene assignments is listed here.

## Reactions
- D-Fructose 1,6-bisphosphate => D-Fructose 6-phosphate. D-Fructose 1,6-bisphosphate + H2O <=> D-Fructose 6-phosphate + Orthophosphate (R00762, EC 3.1.3.11). Catalysed by fructose 1,6-bisphosphate aldolase/phosphatase: fbp (N2V74_06475).
- D-Fructose 1,6-bisphosphate <=> D-Glyceraldehyde 3-phosphate. D-Fructose 1,6-bisphosphate <=> Glycerone phosphate + D-Glyceraldehyde 3-phosphate (R01068, EC 4.1.2.13). Catalysed by fructose 1,6-bisphosphate aldolase/phosphatase: fbp.
- D-Fructose 1-phosphate <=> Glycerone phosphate + D-Glyceraldehyde (R02568, EC 4.1.2.13). Catalysed by fructose 1,6-bisphosphate aldolase/phosphatase: fbp.
- GDP-mannose => 2-(alpha-D-Mannosyl)-3-phosphoglycerate. GDP-mannose + 3-Phospho-D-glycerate <=> GDP + 2-(alpha-D-Mannosyl)-3-phosphoglycerate (R05768, EC 2.4.1.217). Catalysed by mannosyl-3-phosphoglycerate synthase: mpgS (N2V74_02575), mpgS (N2V74_03285).

Name of this pathway: Fructose and mannose metabolism - Candidatus Methanospirare jalkutatii
KEGG pathway mjk00051
Class: Metabolism > Carbohydrate metabolism
